Carubv10025403m.g targets
Capsella rubella, PlantRegMap

Method: promoter scan with the factor's binding motif, no further support

Genes with the motif in their promoter (201):
Carubv10000156m.g, Carubv10000177m.g, Carubv10000211m.g, Carubv10000413m.g, Carubv10000490m.g, Carubv10000556m.g, Carubv10000930m.g, Carubv10001029m.g, Carubv10001213m.g, Carubv10001513m.g, Carubv10001611m.g, Carubv10001776m.g, Carubv10001841m.g, Carubv10001883m.g, Carubv10001922m.g, Carubv10001925m.g, Carubv10002258m.g, Carubv10002343m.g, Carubv10002390m.g, Carubv10002529m.g, Carubv10002557m.g, Carubv10002644m.g, Carubv10002662m.g, Carubv10002671m.g, Carubv10002698m.g,
Carubv10002794m.g, Carubv10002837m.g, Carubv10002878m.g, Carubv10002889m.g, Carubv10003038m.g, Carubv10003085m.g, Carubv10003259m.g, Carubv10003266m.g, Carubv10003490m.g, Carubv10003746m.g, Carubv10003768m.g, Carubv10003782m.g, Carubv10004217m.g, Carubv10004553m.g, Carubv10004708m.g, Carubv10004869m.g, Carubv10005034m.g, Carubv10005035m.g, Carubv10005247m.g, Carubv10005255m.g, Carubv10005494m.g, Carubv10005543m.g, Carubv10005770m.g, Carubv10006261m.g, Carubv10006455m.g,
Carubv10006508m.g, Carubv10006660m.g, Carubv10006832m.g, Carubv10007176m.g, Carubv10007460m.g, Carubv10007462m.g, Carubv10007503m.g, Carubv10007511m.g, Carubv10007660m.g, Carubv10007918m.g, Carubv10007941m.g, Carubv10007972m.g, Carubv10008318m.g, Carubv10008427m.g, Carubv10008607m.g, Carubv10008642m.g, Carubv10008910m.g, Carubv10009221m.g, Carubv10009323m.g, Carubv10009418m.g, Carubv10009421m.g, Carubv10009562m.g, Carubv10009719m.g, Carubv10009929m.g, Carubv10009988m.g,
Carubv10010068m.g, Carubv10010268m.g, Carubv10010285m.g, Carubv10010421m.g, Carubv10010489m.g, Carubv10010650m.g, Carubv10010758m.g, Carubv10010891m.g, Carubv10011075m.g, Carubv10011208m.g, Carubv10011933m.g, Carubv10011996m.g, Carubv10012046m.g, Carubv10012219m.g, Carubv10012241m.g, Carubv10012360m.g, Carubv10012856m.g, Carubv10013125m.g, Carubv10013168m.g, Carubv10013266m.g, Carubv10013521m.g, Carubv10013660m.g, Carubv10013742m.g, Carubv10014336m.g, Carubv10014345m.g,
Carubv10014362m.g, Carubv10014468m.g, Carubv10014537m.g, Carubv10014658m.g, Carubv10014708m.g, Carubv10014773m.g, Carubv10014787m.g, Carubv10014871m.g, Carubv10015038m.g, Carubv10015293m.g, Carubv10015480m.g, Carubv10015671m.g, Carubv10015707m.g, Carubv10015758m.g, Carubv10016177m.g, Carubv10016258m.g, Carubv10016321m.g, Carubv10016377m.g, Carubv10016446m.g, Carubv10016646m.g, Carubv10017498m.g, Carubv10017746m.g, Carubv10017912m.g, Carubv10017986m.g, Carubv10017990m.g,
Carubv10018034m.g, Carubv10018036m.g, Carubv10018191m.g, Carubv10018390m.g, Carubv10018542m.g, Carubv10018556m.g, Carubv10018706m.g, Carubv10018753m.g, Carubv10018775m.g, Carubv10019077m.g, Carubv10019123m.g, Carubv10019169m.g, Carubv10019184m.g, Carubv10019192m.g, Carubv10019423m.g, Carubv10019439m.g, Carubv10019502m.g, Carubv10019826m.g, Carubv10019988m.g, Carubv10020018m.g, Carubv10020181m.g, Carubv10020462m.g, Carubv10020535m.g, Carubv10020675m.g, Carubv10020817m.g,
Carubv10021071m.g, Carubv10021507m.g, Carubv10021624m.g, Carubv10021783m.g, Carubv10021885m.g, Carubv10022384m.g, Carubv10022533m.g, Carubv10022595m.g, Carubv10022642m.g, Carubv10022681m.g, Carubv10022815m.g, Carubv10022864m.g, Carubv10022865m.g, Carubv10023205m.g, Carubv10023314m.g, Carubv10023443m.g, Carubv10023692m.g, Carubv10023894m.g, Carubv10024060m.g, Carubv10024105m.g, Carubv10024343m.g, Carubv10024546m.g, Carubv10024557m.g, Carubv10024558m.g, Carubv10024561m.g,
Carubv10024562m.g, Carubv10024821m.g, Carubv10024958m.g, Carubv10024963m.g, Carubv10025284m.g, Carubv10025366m.g, Carubv10025440m.g, Carubv10025480m.g, Carubv10025492m.g, Carubv10025500m.g, Carubv10025612m.g, Carubv10025772m.g, Carubv10025806m.g, Carubv10026349m.g, Carubv10026820m.g, Carubv10026860m.g, Carubv10027032m.g, Carubv10027239m.g, Carubv10027264m.g, Carubv10027374m.g, Carubv10027687m.g, Carubv10027715m.g, Carubv10028023m.g, Carubv10028081m.g, Carubv10028243m.g,
Carubv10028417m.g
